DUMP biosynthesis in Sphingomonas montanisoli

Class: Pyrimidine metabolism. Proteins placed by automatic annotation (unreviewed entries).

Sub-pathway: dUMP from dCTP (dUTP route)
Step 1 of 2: dCTP deaminase (EC 3.5.4.13). Genes: dcd (FYJ91_02470, A0A5D9CCZ4)
  dCTP + H2O + H(+) = dUTP + NH4(+) [RHEA:22680]
Step 2 of 2: dUTP diphosphatase (EC 3.6.1.23). Genes: dut (FYJ91_02270, A0A5D9CAL9)
  dUTP + H2O = dUMP + diphosphate + H(+) [RHEA:10248]
